# Aminoacyl-tRNA biosynthesis - Pseudomonas qingdaonensis
KEGG pathway pqi00970
Organism: Pseudomonas qingdaonensis (Prokaryotes > Bacteria > other Gammaproteobacteria > Pseudomonas)
The steps and any description are KEGG's general ones. This genome's genes are matched to them by orthology.
Only part of this genome's gene assignments is listed here.
Class: Genetic Information Processing > Translation

[Reactions]
- L-Tyrosine => L-Tyrosyl-tRNA(Tyr). ATP + L-Tyrosine + tRNA(Tyr) <=> AMP + Diphosphate + L-Tyrosyl-tRNA(Tyr) (R02918, EC 6.1.1.1). Catalysed by tyrosyl-tRNA synthetase: KH389_24430.
- L-Alanine => L-Alanyl-tRNA. ATP + L-Alanine + tRNA(Ala) <=> AMP + Diphosphate + L-Alanyl-tRNA (R03038, EC 6.1.1.7). Catalysed by alanyl-tRNA synthetase: alaS (KH389_08110).
- L-Arginine => L-Arginyl-tRNA(Arg). ATP + L-Arginine + tRNA(Arg) <=> AMP + Diphosphate + L-Arginyl-tRNA(Arg) (R03646, EC 6.1.1.19). Catalysed by arginyl-tRNA synthetase: argS (KH389_25375).
- L-Asparaginyl-tRNA(Asn) => L-Aspartyl-tRNA(Asn). L-Asparaginyl-tRNA(Asn) + L-Glutamate + Orthophosphate + ADP <=> L-Aspartyl-tRNA(Asn) + L-Glutamine + ATP + H2O (R04212, EC 6.3.5.6). Catalysed by aspartyl-tRNA(Asn)/glutamyl-tRNA(Gln) amidotransferase subunit A: KH389_03870, gatA (KH389_04930), KH389_10575; aspartyl-tRNA(Asn)/glutamyl-tRNA(Gln) amidotransferase subunit B: gatB (KH389_04925); aspartyl-tRNA(Asn)/glutamyl-tRNA(Gln) amidotransferase subunit C: gatC (KH389_04935).
- L-Cysteine => L-Cysteinyl-tRNA(Cys). ATP + L-Cysteine + tRNA(Cys) <=> AMP + Diphosphate + L-Cysteinyl-tRNA(Cys) (R03650, EC 6.1.1.16). Catalysed by cysteinyl-tRNA synthetase: cysS (KH389_09735).
- L-Glutamine => Glutaminyl-tRNA. ATP + L-Glutamine + tRNA(Gln) <=> AMP + Diphosphate + Glutaminyl-tRNA (R03652, EC 6.1.1.18). Catalysed by glutaminyl-tRNA synthetase: KH389_09730.
- Glutaminyl-tRNA => L-Glutamyl-tRNA(Gln). Glutaminyl-tRNA + L-Glutamate + Orthophosphate + ADP <=> L-Glutamyl-tRNA(Gln) + L-Glutamine + ATP + H2O (R03905, EC 6.3.5.7). Catalysed by aspartyl-tRNA(Asn)/glutamyl-tRNA(Gln) amidotransferase subunit A: KH389_03870, gatA, KH389_10575; aspartyl-tRNA(Asn)/glutamyl-tRNA(Gln) amidotransferase subunit B: gatB; aspartyl-tRNA(Asn)/glutamyl-tRNA(Gln) amidotransferase subunit C: gatC.
- Glycine => Glycyl-tRNA(Gly). ATP + Glycine + tRNA(Gly) <=> AMP + Diphosphate + Glycyl-tRNA(Gly) (R03654, EC 6.1.1.14). Catalysed by glycyl-tRNA synthetase alpha chain: glyQ (KH389_00075); glycyl-tRNA synthetase beta chain: glyS (KH389_00070).
- L-Histidine => L-Histidyl-tRNA(His). ATP + L-Histidine + tRNA(His) <=> AMP + Diphosphate + L-Histidyl-tRNA(His) (R03655, EC 6.1.1.21). Catalysed by histidyl-tRNA synthetase: hisS (KH389_04715).
- L-Isoleucine => L-Isoleucyl-tRNA(Ile). ATP + L-Isoleucine + tRNA(Ile) <=> AMP + Diphosphate + L-Isoleucyl-tRNA(Ile) (R03656, EC 6.1.1.5). Catalysed by isoleucyl-tRNA synthetase: ileS (KH389_22885).
- L-Leucine => L-Leucyl-tRNA. ATP + L-Leucine + tRNA(Leu) <=> AMP + Diphosphate + L-Leucyl-tRNA (R03657, EC 6.1.1.4). Catalysed by leucyl-tRNA synthetase: leuS (KH389_23565).
- L-Lysine => L-Lysyl-tRNA. ATP + L-Lysine + tRNA(Lys) <=> AMP + Diphosphate + L-Lysyl-tRNA (R03658, EC 6.1.1.6). Catalysed by lysyl-tRNA synthetase, class II: lysS (KH389_05735).
- L-Methionine => L-Methionyl-tRNA. ATP + L-Methionine + tRNA(Met) <=> AMP + Diphosphate + L-Methionyl-tRNA (R03659, EC 6.1.1.10). Catalysed by methionyl-tRNA synthetase: metG (KH389_20905).
- L-Methionyl-tRNA + 10-Formyltetrahydrofolate <=> Tetrahydrofolate + N-Formylmethionyl-tRNA (R03940, EC 2.1.2.9). Catalysed by methionyl-tRNA formyltransferase: fmt (KH389_00105).
- L-Phenylalanine => L-Phenylalanyl-tRNA(Phe). ATP + L-Phenylalanine + tRNA(Phe) <=> AMP + Diphosphate + L-Phenylalanyl-tRNA(Phe) (R03660, EC 6.1.1.20). Catalysed by phenylalanyl-tRNA synthetase alpha chain: pheS (KH389_17900); phenylalanyl-tRNA synthetase beta chain: pheT (KH389_17895).
- L-Proline => L-Prolyl-tRNA(Pro). ATP + L-Proline + tRNA(Pro) <=> AMP + Diphosphate + L-Prolyl-tRNA(Pro) (R03661, EC 6.1.1.15). Catalysed by prolyl-tRNA synthetase: KH389_06695.
- L-Serine => L-Seryl-tRNA(Ser). ATP + L-Serine + tRNA(Ser) <=> AMP + Diphosphate + L-Seryl-tRNA(Ser) (R03662, EC 6.1.1.11). Catalysed by seryl-tRNA synthetase: serS (KH389_16405).
- L-Threonine => L-Threonyl-tRNA(Thr). ATP + L-Threonine + tRNA(Thr) <=> AMP + Diphosphate + L-Threonyl-tRNA(Thr) (R03663, EC 6.1.1.3). Catalysed by threonyl-tRNA synthetase: thrS (KH389_17920).
- L-Tryptophan => L-Tryptophanyl-tRNA(Trp). ATP + L-Tryptophan + tRNA(Trp) <=> AMP + Diphosphate + L-Tryptophanyl-tRNA(Trp) (R03664, EC 6.1.1.2). Catalysed by tryptophanyl-tRNA synthetase: KH389_22140.
- L-Valine => L-Valyl-tRNA(Val). ATP + L-Valine + tRNA(Val) <=> AMP + Diphosphate + L-Valyl-tRNA(Val) (R03665, EC 6.1.1.9). Catalysed by valyl-tRNA synthetase: KH389_05150.
- L-Aspartate => L-Aspartyl-tRNA(Asp). tRNA(Asp) + L-Aspartate + ATP <=> L-Aspartyl-tRNA(Asp) + Diphosphate + AMP (R05577, EC 6.1.1.12). Catalysed by aspartyl-tRNA synthetase: aspS (KH389_06735).
- L-Glutamate => L-Glutamyl-tRNA(Glu). tRNA(Glu) + L-Glutamate + ATP <=> L-Glutamyl-tRNA(Glu) + Diphosphate + AMP (R05578, EC 6.1.1.17). Catalysed by glutamyl-tRNA synthetase: KH389_19220.
- L-Serine => L-Seryl-tRNA(Sec). ATP + L-Serine + tRNA(Sec) <=> AMP + Diphosphate + L-Seryl-tRNA(Sec) (R08218, EC 6.1.1.11). Catalysed by seryl-tRNA synthetase: serS.
- L-Seryl-tRNA(Sec) => L-Selenocysteinyl-tRNA(Sec). L-Seryl-tRNA(Sec) + Selenophosphoric acid <=> L-Selenocysteinyl-tRNA(Sec) + Orthophosphate (R08219, EC 2.9.1.1). Catalysed by L-seryl-tRNA(Ser) seleniumtransferase: selA (KH389_24110).

[Other genes on the map]
- KH389_19210: tRNA-Glu [K14224]
- KH389_00585: tRNA-Ile [K14227]
- KH389_01565: tRNA-Phe [K14231]
- KH389_24365: tRNA-Trp [K14235]
- KH389_24385: tRNA-Tyr [K14236]
